A KEGG organism pathway
Organism: Humisphaera borealis (Prokaryotes > Bacteria > Planctomycetota > Humisphaera)
Projected from a reference pathway through KEGG orthologs, so not all of it need apply to this organism.

Reaction sequence 1 (genes listed for only part of it):
(1) Hydroxyproline <=> cis-4-Hydroxy-D-proline (R03296, EC 5.1.1.8). Catalysed by 4-hydroxyproline epimerase: IPV69_06400.
(2) cis-4-Hydroxy-D-proline => 1-Pyrroline-4-hydroxy-2-carboxylate. Reaction R11428. No gene is listed for this step.
(3) 1-Pyrroline-4-hydroxy-2-carboxylate => 2,5-Dioxopentanoate. 1-Pyrroline-4-hydroxy-2-carboxylate + H2O <=> 2,5-Dioxopentanoate + Ammonia (R02280, EC 3.5.4.22). Catalysed by 1-pyrroline-4-hydroxy-2-carboxylate deaminase: IPV69_06395.
(4) 2,5-Dioxopentanoate => 2-Oxoglutarate. 2,5-Dioxopentanoate + NADP+ + H2O <=> 2-Oxoglutarate + NADPH + H+ (R00264, EC 1.2.1.26). Catalysed by 2,5-dioxopentanoate dehydrogenase: IPV69_07130.

Further reactions:
D-Ornithine <=> 5-Amino-2-oxopentanoic acid. D-Ornithine + 2-Oxo acid <=> 5-Amino-2-oxopentanoic acid + D-Amino acid (R02459, EC 2.6.1.21). Catalysed by D-alanine transaminase: dat (IPV69_16560).
D-Arginine <=> 5-Guanidino-2-oxopentanoate. D-Arginine + 2-Oxo acid <=> 5-Guanidino-2-oxopentanoate + D-Amino acid (R02924, EC 2.6.1.21). Catalysed by D-alanine transaminase: dat.
L-Alanine <=> D-Alanine (R00401, EC 5.1.1.1). Catalysed by alanine racemase: alr (IPV69_05640), IPV69_08480.
D-Alanine <=> Pyruvate. D-Alanine + 2-Oxoglutarate <=> Pyruvate + D-Glutamate (R01148, EC 2.6.1.21). Catalysed by D-alanine transaminase: dat.
D-Alanine => D-Alanyl-D-alanine. ATP + 2 D-Alanine <=> ADP + Orthophosphate + D-Alanyl-D-alanine (R01150, EC 6.3.2.4). Catalysed by D-alanine-D-alanine ligase: IPV69_22705.
D-Alanine <=> Pyruvate. D-Amino acid + Pyruvate <=> 2-Oxo acid + D-Alanine (R01344, EC 2.6.1.21). Catalysed by D-alanine transaminase: dat.
D-Glutamine => D-Glutamate. D-Glutamine + H2O <=> D-Glutamate + Ammonia (R01579, EC 3.5.1.2). Catalysed by glutaminase: glsA (IPV69_18610); phosphoribosylformylglycinamidine synthase subunit PurQ / glutaminase: purQ (IPV69_11610).
D-Glutamate => UDP-N-acetylmuramoyl-L-alanyl-D-glutamate. ATP + UDP-N-acetylmuramoyl-L-alanine + D-Glutamate <=> ADP + Orthophosphate + UDP-N-acetylmuramoyl-L-alanyl-D-glutamate (R02783, EC 6.3.2.9). Catalysed by UDP-N-acetylmuramoylalanine--D-glutamate ligase: murD (IPV69_14370).
L-Glutamate <=> D-Glutamate (R00260, EC 5.1.1.3). Catalysed by glutamate racemase: IPV69_19835.
D-Phenylalanine => Phenylpyruvate. D-Phenylalanine + H2O + Quinone <=> Phenylpyruvate + Ammonia + Hydroquinone (R01374, EC 1.4.5.1). Catalysed by D-amino-acid dehydrogenase: IPV69_06405.
D-Phenylalanine <=> Phenylpyruvate. D-Phenylalanine + 2-Oxoglutarate <=> Phenylpyruvate + D-Glutamate (R01582, EC 2.6.1.21). Catalysed by D-alanine transaminase: dat.
LL-2,6-Diaminoheptanedioate <=> meso-2,6-Diaminoheptanedioate (R02735, EC 5.1.1.7). Catalysed by diaminopimelate epimerase: IPV69_14235.
meso-2,6-Diaminoheptanedioate => L-Lysine. meso-2,6-Diaminoheptanedioate <=> L-Lysine + CO2 (R00451, EC 4.1.1.20). Catalysed by diaminopimelate decarboxylase: lysA (IPV69_14520).
D-Lysine => 6-Amino-2-oxohexanoate. D-Lysine + 2-Oxo acid <=> 6-Amino-2-oxohexanoate + D-Amino acid (R02851, EC 2.6.1.21). Catalysed by D-alanine transaminase: dat.

The pathway described above: D-Amino acid metabolism - Humisphaera borealis
KEGG pathway hbs00470
Class: Metabolism > Metabolism of other amino acids
